Naphthalene degradation - Caenibius tardaugens
KEGG pathway ntd00626
Organism: Caenibius tardaugens (Prokaryotes > Bacteria > Alphaproteobacteria > Caenibius)
Derived from the reference map by orthology, which does not show that the pathway is active here.
Class: Metabolism > Xenobiotics biodegradation and metabolism

Reactions:
* 1-Hydroxymethylnaphthalene => 1-Naphthaldehyde. 1-Hydroxymethylnaphthalene + NAD+ <=> 1-Naphthaldehyde + NADH + H+ (R06917, EC 1.1.1.1). Catalysed by S-(hydroxymethyl)glutathione dehydrogenase / alcohol dehydrogenase: EGO55_02325, EGO55_06025, EGO55_10025; alcohol dehydrogenase, propanol-preferring: EGO55_06400.
* (2-Naphthyl)methanol => 2-Naphthaldehyde. (2-Naphthyl)methanol + NAD+ <=> 2-Naphthaldehyde + NADH + H+ (R06927, EC 1.1.1.1). Catalysed by S-(hydroxymethyl)glutathione dehydrogenase / alcohol dehydrogenase: EGO55_02325, EGO55_06025, EGO55_10025; alcohol dehydrogenase, propanol-preferring: EGO55_06400.
